# Protein homeostasis > ubiquitin-proteasome system > N-degron pathways > Arg/N-degron pathway > N-terminal modification

Organism: Daucus carota
Source: MapMan bin assignment (PLAZA 5.0)

Protein homeostasis > ubiquitin-proteasome system > N-degron pathways > Arg/N-degron pathway > N-terminal modification > cysteine oxidase (PCO) (9):
DCAR_023149, DCAR_013275, DCAR_013484, DCAR_009774, DCAR_022543, DCAR_006721, DCAR_020043, DCAR_011151, DCAR_011152

Protein homeostasis > ubiquitin-proteasome system > N-degron pathways > Arg/N-degron pathway > N-terminal modification > arginyl-tRNA-protein transferase (ATE) (1):
- DCAR_028567

Protein homeostasis > ubiquitin-proteasome system > N-degron pathways > Arg/N-degron pathway > N-terminal modification > Nt-glutamine amidase (NTAQ) (1):
DCAR_020492

Protein homeostasis > ubiquitin-proteasome system > N-degron pathways > Arg/N-degron pathway > N-terminal modification > Nt-asparagine amidase (NTAN) (1):
DCAR_029603

Identifier: 19.2.1.2.1
Parent bin: Protein homeostasis > ubiquitin-proteasome system > N-degron pathways > Arg/N-degron pathway
Child terms with annotated genes: Protein homeostasis > ubiquitin-proteasome system > N-degron pathways > Arg/N-degron pathway > N-terminal modification > cysteine oxidase (PCO) (9); Protein homeostasis > ubiquitin-proteasome system > N-degron pathways > Arg/N-degron pathway > N-terminal modification > arginyl-tRNA-protein transferase (ATE) (1); Protein homeostasis > ubiquitin-proteasome system > N-degron pathways > Arg/N-degron pathway > N-terminal modification > Nt-glutamine amidase (NTAQ) (1); Protein homeostasis > ubiquitin-proteasome system > N-degron pathways > Arg/N-degron pathway > N-terminal modification > Nt-asparagine amidase (NTAN) (1)
